Caprolactam degradation in Pyrenophora teres f. teres (strain 0-1)
Subsystem of Path2Models BMID000000141930, a genome-scale metabolic model of Pyrenophora teres f. teres (strain 0-1). It holds 2 reactions and 2 genes.
The model assigns no subsystems; reactions are grouped by the KEGG pathway of their KEGG reaction, so a group may be only a fragment of its pathway. Arrows are two-way because the pipeline did not curate directions.

1. (S)-3-hydroxyacyl-CoA:NAD+ oxidoreductase, EC 1.1.1.157, 1.1.1.35
   H(+) + NADH(2-) + 3-oxoadipyl-CoA(5-) <-> 3-hydroxyadipyl-CoA + NAD(+)  (intracellular)
   Genes: PTT_08712

2. (3S)-3-hydroxyacyl-CoA hydro-lyase, EC 4.2.1.17
   H2O + 2,3-didehydroadipoyl-CoA <-> 3-hydroxyadipyl-CoA  (intracellular)
   Genes: PTT_08706